RNA processing > pre-mRNA splicing > U6-associated LSm accessory ribonucleoprotein complex > component LSm1
Eucalyptus grandis, MapMan bin assignment (PLAZA 5.0)

Identifier: 16.2.3.1
Parent bin: RNA processing > pre-mRNA splicing > U6-associated LSm accessory ribonucleoprotein complex

Genes assigned to this bin (2):
- Eucgr.L02593
- LOC104422972 (sm-like protein LSM1B)
